A KEGG organism pathway
Organism: Malaciobacter canalis (Prokaryotes > Bacteria > Campylobacterota > Malaciobacter)
The steps and any description are KEGG's general ones. This genome's genes are matched to them by orthology.

Reaction sequence 1
1. L-Glutamate => N-Acetyl-L-glutamate. Acetyl-CoA + L-Glutamate <=> CoA + N-Acetyl-L-glutamate (R00259, EC 2.3.1.1). Catalysed by amino-acid N-acetyltransferase: ACAN_1671; glutamate N-acetyltransferase / amino-acid N-acetyltransferase: argJ (ACAN_1958).
2. N-Acetyl-L-glutamate => N-Acetyl-L-glutamate 5-phosphate. ATP + N-Acetyl-L-glutamate <=> ADP + N-Acetyl-L-glutamate 5-phosphate (R02649, EC 2.7.2.8). Catalysed by acetylglutamate kinase: argB (ACAN_0423).
3. N-Acetyl-L-glutamate 5-phosphate => N-Acetyl-L-glutamate 5-semialdehyde. N-Acetyl-L-glutamate 5-semialdehyde + Orthophosphate + NADP+ <=> N-Acetyl-L-glutamate 5-phosphate + NADPH + H+ (R03443, EC 1.2.1.38). Catalysed by N-acetyl-gamma-glutamyl-phosphate reductase: argC (ACAN_0818).
4. N-Acetyl-L-glutamate 5-semialdehyde => N-Acetylornithine. N-Acetylornithine + 2-Oxoglutarate <=> N-Acetyl-L-glutamate 5-semialdehyde + L-Glutamate (R02283, EC 2.6.1.11). Catalysed by acetylornithine/N-succinyldiaminopimelate aminotransferase: argD (ACAN_2449).
5. N-Acetylornithine <=> L-Ornithine. N-Acetylornithine + L-Glutamate <=> L-Ornithine + N-Acetyl-L-glutamate (R02282, EC 2.3.1.35). Catalysed by glutamate N-acetyltransferase / amino-acid N-acetyltransferase: argJ.

Reaction sequence 2
1. Carbamoyl phosphate + L-Ornithine => L-Citrulline. Carbamoyl phosphate + L-Ornithine <=> Orthophosphate + L-Citrulline (R01398, EC 2.1.3.3). Catalysed by ornithine carbamoyltransferase: argF (ACAN_1393).
2. L-Citrulline + L-Aspartate => N-(L-Arginino)succinate. ATP + L-Citrulline + L-Aspartate <=> AMP + Diphosphate + N-(L-Arginino)succinate (R01954, EC 6.3.4.5). Catalysed by argininosuccinate synthase: argG (ACAN_1376).
3. N-(L-Arginino)succinate => L-Arginine + Fumarate. N-(L-Arginino)succinate <=> Fumarate + L-Arginine (R01086, EC 4.3.2.1). Catalysed by argininosuccinate lyase: argH (ACAN_0814).

Reaction sequence 3 (genes listed for only part of it)
1. Ammonia => L-Glutamine. ATP + L-Glutamate + Ammonia <=> ADP + Orthophosphate + L-Glutamine (R00253, EC 6.3.1.2). Catalysed by glutamine synthetase: glnA (ACAN_2345).
2. L-Glutamine => Carbamoyl phosphate. 2 ATP + L-Glutamine + HCO3- + H2O <=> 2 ADP + Orthophosphate + L-Glutamate + Carbamoyl phosphate (R00575, EC 6.3.5.5). Catalysed by carbamoyl-phosphate synthase large subunit: carB (ACAN_1223); carbamoyl-phosphate synthase small subunit: carA (ACAN_0171).
3. Carbamoyl phosphate => L-Citrulline. Reaction R01398 (argF), as in step 1 of reaction sequence 2.
4. L-Citrulline => N-(L-Arginino)succinate. Reaction R01954 (argG), as in step 2 of reaction sequence 2.
5. N-(L-Arginino)succinate => L-Arginine. Reaction R01086 (argH), as in step 3 of reaction sequence 2.
6. L-Arginine => CO2 + Ammonia. Reaction R13308. No gene is listed for this step.

Further reactions
L-Glutamate <=> Ammonia. L-Glutamate + NAD+ + H2O <=> 2-Oxoglutarate + Ammonia + NADH + H+ (R00243, EC 1.4.1.2). Catalysed by glutamate dehydrogenase: gdh2 (ACAN_1046).
L-Glutamine => Ammonia. L-Glutamine + H2O <=> L-Glutamate + Ammonia (R00256, EC 3.5.1.2, 6.3.5.5). Catalysed by glutaminase: glsA (ACAN_2786); carbamoyl-phosphate synthase large subunit: carB; carbamoyl-phosphate synthase small subunit: carA; phosphoribosylformylglycinamidine synthase subunit PurQ / glutaminase: purQ (ACAN_0329).
2-Oxoglutarate => L-Glutamate. L-Aspartate + 2-Oxoglutarate <=> Oxaloacetate + L-Glutamate (R00355, EC 2.6.1.1). Catalysed by aspartate aminotransferase: aspB (ACAN_1768).

Compounds on the reference map, across all species
CO2; Ammonia; L-Glutamate; 2-Oxoglutarate; L-Aspartate; L-Arginine; L-Glutamine; L-Ornithine; Urea; Fumarate; Carbamoyl phosphate; L-Citrulline; N-Acetylornithine; N-Acetyl-L-glutamate; Urea-1-carboxylate; N-Acetyl-L-glutamate 5-semialdehyde; N-(L-Arginino)succinate; N-Acetyl-L-glutamate 5-phosphate; N-Acetyl-L-citrulline; LysW-L-glutamate; LysW-L-glutamyl 5-phosphate; LysW-L-glutamate 5-semialdehyde; LysW-L-ornithine

This pathway is Arginine biosynthesis - Malaciobacter canalis.
KEGG pathway acaa00220
Class: Metabolism > Amino acid metabolism

Modules complete in this genome
Ornithine biosynthesis, glutamate => ornithine (M00028)
Arginine biosynthesis, ornithine => arginine (M00844)

Related pathways
Citrate cycle (TCA cycle); Pyrimidine metabolism; Alanine, aspartate and glutamate metabolism; Arginine and proline metabolism; D-Amino acid metabolism; Nitrogen metabolism
